# Bacterial secretion system - Thiothrix winogradskyi
KEGG pathway twn03070
Organism: Thiothrix winogradskyi (Prokaryotes > Bacteria > other Gammaproteobacteria > Thiothrix)
Derived from the reference map by orthology, which does not show that the pathway is active here.
Class: Environmental Information Processing > Membrane transport

[Genes]
  L2Y54_05595: TolC family outer membrane protein [K12340]
  L2Y54_21535: TolC family outer membrane protein [K12340]
  L2Y54_08775: YscO family type III secretion system apparatus protein [K04056]
  sctJ (L2Y54_08855): type III secretion inner membrane ring lipoprotein SctJ [K03222]
  sctR (L2Y54_08810): type III secretion system export apparatus subunit SctR [K03226]
  sctS (L2Y54_08805): type III secretion system export apparatus subunit SctS [K03227]
  sctT (L2Y54_08800): type III secretion system export apparatus subunit SctT [K03228]
  L2Y54_08795: EscU/YscU/HrcU family type III secretion system export apparatus switch protein [K03229]
  sctV (L2Y54_08785): type III secretion system export apparatus subunit SctV [K03230]
  sctN (L2Y54_08780): type III secretion system ATPase SctN [K03224; EC 7.4.2.8]
  L2Y54_08815: FliM/FliN family flagellar motor switch protein [K03225]
  sctL (L2Y54_08770): type III secretion system stator protein SctL [K03223]
  gspD (L2Y54_06690): type II secretion system secretin GspD [K02453]
  gspD (L2Y54_19300): type II secretion system secretin GspD [K02453]
  gspC (L2Y54_03775): type II secretion system protein GspC [K02452]
  L2Y54_07590: type II secretion system F family protein [K02455]
  gspF (L2Y54_19310): type II secretion system inner membrane protein GspF [K02455]
  gspG (L2Y54_06425): type II secretion system major pseudopilin GspG [K02456]
  gspG (L2Y54_07595): type II secretion system major pseudopilin GspG [K02456]
  L2Y54_06430: prepilin-type N-terminal cleavage/methylation domain-containing protein [K02457]
  L2Y54_07600: GspH/FimT family protein [K02457]
  gspI (L2Y54_06435): type II secretion system minor pseudopilin GspI [K02458]
  L2Y54_07605: prepilin-type N-terminal cleavage/methylation domain-containing protein [K02458]
  gspJ (L2Y54_06440): type II secretion system minor pseudopilin GspJ [K02459]
  L2Y54_07610: prepilin-type N-terminal cleavage/methylation domain-containing protein [K02459]
  gspK (L2Y54_06075): type II secretion system minor pseudopilin GspK [K02460]
  L2Y54_07615: type II secretion system protein GspK [K02460]
  gspL (L2Y54_06070): type II secretion system protein GspL [K02461]
  L2Y54_06675: PilN domain-containing protein [K02461]
  L2Y54_06065: type II secretion system protein M [K02462]
  gspM (L2Y54_06680): type II secretion system protein GspM [K02462]
  gspE (L2Y54_07585): type II secretion system ATPase GspE [K02454; EC 7.4.2.8]
  gspE (L2Y54_19305): type II secretion system ATPase GspE [K02454; EC 7.4.2.8]
  secD (L2Y54_14405): protein translocase subunit SecD [K03072]
  secF (L2Y54_14410): protein translocase subunit SecF [K03074]
  secE (L2Y54_07250): preprotein translocase subunit SecE [K03073]
  secG (L2Y54_11585): preprotein translocase subunit SecG [K03075]
  secY (L2Y54_07415): preprotein translocase subunit SecY [K03076]
  yajC (L2Y54_14400): preprotein translocase subunit YajC [K03210]
  yidC (L2Y54_03915): membrane protein insertase YidC [K03217]
  secA (L2Y54_09130): preprotein translocase subunit SecA [K03070; EC 7.4.2.8]
  ftsY (L2Y54_20455): signal recognition particle-docking protein FtsY [K03110]
  secB (L2Y54_04875): protein-export chaperone SecB [K03071]
  ffh (L2Y54_09170): signal recognition particle protein [K03106; EC 3.6.5.4]
  tatA (L2Y54_02055): twin-arginine translocase TatA/TatE family subunit [K03116]
  tatB (L2Y54_02060): Sec-independent protein translocase protein TatB [K03117]
  tatC (L2Y54_02065): twin-arginine translocase subunit TatC [K03118]
